AGORA2 Lachnospiraceae nov ERR1204064: Respiration
Organism: Lachnospiraceae nov ERR1204064
5 reactions and 12 genes.
Reactions are grouped by the subsystem they have in other AGORA2 strains.

- ADP [cytoplasm] + 4 H+ [extracellular] + phosphate [cytoplasm] → ATP [cytoplasm] + H2O [cytoplasm] + 3 H+ [cytoplasm]. ATP synthase (four protons for one ATP) (EC 3.6.3.14), encoded by unknown gene and (ERR1204064.contigs.RAST.CDS.1830 or ERR1204064.contigs.RAST.CDS.1312) and unknown gene and (ERR1204064.contigs.RAST.CDS.1831 or ERR1204064.contigs.RAST.CDS.1313) and (ERR1204064.contigs.RAST.CDS.1829 or ERR1204064.contigs.RAST.CDS.1311) and ERR1204064.contigs.RAST.CDS.1309 and unknown gene and (ERR1204064.contigs.RAST.CDS.1310 or ERR1204064.contigs.RAST.CDS.1828) and unknown gene. MetaNetX MNXR81785.
- 2 H+ [cytoplasm] + 0.5 O2 [cytoplasm] + Ubiquinol-8 [cytoplasm] → H2O [cytoplasm] + 2 H+ [extracellular] + Ubiquinone-8 [cytoplasm]. cytochrome oxidase bd (ubiquinol-8: 2 protons) (EC 1.10.3.14), encoded by unknown genes and ERR1204064.contigs.RAST.CDS.2408 and unknown gene and ERR1204064.contigs.RAST.CDS.2409 and unknown gene. MetaNetX MNXR55178.
- H+ + Menaquinone 8 + NADH → Menaquinol 8 + NAD+ in the cytoplasm. NADH dehydrogenase (menaquinone-8 & 0 protons) (EC 1.6.5.3), encoded by ERR1204064.contigs.RAST.CDS.229. MetaNetX MNXR83428.
- H+ + NADH + Ubiquinone-8 → NAD+ + Ubiquinol-8 in the cytoplasm. NADH dehydrogenase (ubiquinone-8 ) (EC 1.6.5.3), encoded by ERR1204064.contigs.RAST.CDS.229. MetaNetX MNXR83430.
- 2-Demethylmenaquinone 8 + H+ + NADH → 2-Demethylmenaquinol 8 + NAD+ in the cytoplasm. NADH dehydrogenase (demethylmenaquinone-8 & 0 protons) (EC 1.6.5.3), encoded by ERR1204064.contigs.RAST.CDS.229. MetaNetX MNXR26765.

Genes: ERR1204064.contigs.RAST.CDS.1830, ERR1204064.contigs.RAST.CDS.1312, ERR1204064.contigs.RAST.CDS.1831, ERR1204064.contigs.RAST.CDS.1313, ERR1204064.contigs.RAST.CDS.1829, ERR1204064.contigs.RAST.CDS.1311, ERR1204064.contigs.RAST.CDS.1309, ERR1204064.contigs.RAST.CDS.1310, ERR1204064.contigs.RAST.CDS.1828, ERR1204064.contigs.RAST.CDS.2408, ERR1204064.contigs.RAST.CDS.2409, ERR1204064.contigs.RAST.CDS.229